Biosynthesis of various plant secondary metabolites - Phaeobacter bryozoorum
KEGG pathway pbrz00999
Organism: Phaeobacter bryozoorum (Prokaryotes > Bacteria > Alphaproteobacteria > Phaeobacter)
Derived from the reference map by orthology, which does not show that the pathway is active here.
Only part of this genome's gene assignments is listed here.
Class: Metabolism > Biosynthesis of other secondary metabolites

Reactions:
  L-Methionine => S-Adenosyl-L-methionine. Orthophosphate + Diphosphate + S-Adenosyl-L-methionine <=> ATP + L-Methionine + H2O (R00177, EC 2.5.1.6). Catalysed by S-adenosylmethionine synthetase: metK (ACEQPH_16090).
